Protein translocation
Selaginella moellendorffii, MapMan bin assignment (PLAZA 5.0)

Identifier: 23
Child terms with annotated genes: Protein translocation > chloroplast (37); Protein translocation > mitochondrion (28); Protein translocation > endoplasmic reticulum (17); Protein translocation > peroxisome (13); Protein translocation > nucleus (54); Protein translocation > plasmodesmata intercellular trafficking (1)

Protein translocation > chloroplast (37):
SMO347G0592, SMO364G0386, SMO367G0099, SMO367G0370, SMO340G0290, SMO358G0357, SMO147G0170, SMO137G0373, SMO118G0269, SMO228G0092, SMO117G0224, SMO356G0244, SMO119G0095, SMO367G0470, SMO146G0207, SMO167G0049, SMO184G0008, SMO356G0248, SMO147G0057, SMO223G0008, SMO147G0211, SMO356G0491, SMO143G0194, SMO358G0281, SMO275G0046,
SMO367G0256, SMO347G0291, SMO197G0055, SMO116G0041, SMO364G0299, SMO196G0258, SMO259G0017, SMO174G0006, SMO347G0057, SMO117G0210, SMO228G0133, SMO364G0439

Protein translocation > mitochondrion (28):
- SMO116G0085
- SMO119G0434
- SMO145G0028
- SMO167G0035
- SMO172G0051
- SMO197G0097
- SMO201G0136
- SMO230G0066
- SMO231G0042
- SMO301G0003
- SMO347G0485
- SMO353G0176
- SMO353G0191
- SMO356G0192
- SMO358G0128
- SMO358G0154
- SMO361G0436
- SMO364G0086
- SMO364G0804
- SMO367G0198
- SMO367G0282
- SMO367G0296
- SMO367G0551
- SMO367G0726
- SMO367G0737
- SMO367G0781
- SMO367G0818
- SMO367G1182

Protein translocation > endoplasmic reticulum (17):
SMO116G0362, SMO116G0436, SMO117G0234, SMO119G0386, SMO134G0039, SMO141G0183, SMO145G0171, SMO146G0305, SMO230G0090, SMO339G0068, SMO352G0034, SMO356G0221, SMO356G0370, SMO356G0570, SMO356G0738, SMO364G0140, SMO367G0463

Protein translocation > peroxisome (13):
- SMO146G0020
- SMO367G0254
- SMO356G0403
- SMO146G0254
- SMO361G0081
- SMO146G0339
- SMO147G0187
- SMO119G0322
- SMO236G0075
- SMO200G0083
- SMO367G0141
- SMO340G0179
- SMO367G0182

Protein translocation > nucleus (54):
SMO002G0004, SMO069G0001, SMO116G0186, SMO133G0039, SMO134G0081, SMO141G0108, SMO141G0239, SMO144G0070, SMO144G0109, SMO144G0155, SMO144G0168, SMO145G0002, SMO145G0253, SMO147G0195, SMO147G0311, SMO167G0064, SMO169G0196, SMO171G0108, SMO174G0075, SMO174G0083, SMO196G0128, SMO200G0212, SMO203G0013, SMO203G0250, SMO232G0101,
SMO236G0043, SMO239G0052, SMO241G0033, SMO245G0025, SMO270G0006, SMO301G0072, SMO301G0082, SMO304G0023, SMO306G0002, SMO340G0021, SMO343G0018, SMO347G0235, SMO347G0354, SMO351G0158, SMO351G0411, SMO353G0092, SMO356G0150, SMO356G0217, SMO358G0230, SMO358G0536, SMO361G0460, SMO361G0544, SMO364G0669, SMO364G0838, SMO367G0123,
SMO367G0193, SMO367G0546, SMO367G0627, SMO367G0807

Protein translocation > plasmodesmata intercellular trafficking (1):
SMO351G0194
